Pathway: Oxidative phosphorylation - Leclercia adecarboxylata
KEGG pathway lax00190
Organism: Leclercia adecarboxylata (Prokaryotes > Bacteria > Enterobacteria > Leclercia)
Genes are placed on KEGG's reference pathway by orthology. The organism may not use every step.
Class: Metabolism > Energy metabolism

Reactions:
* Succinate + Quinone => Fumarate + Hydroquinone. Quinone + Succinate <=> Hydroquinone + Fumarate (R02164, EC 1.3.5.1). Catalysed by succinate dehydrogenase flavoprotein subunit: sdhA (APT61_16115); succinate dehydrogenase iron-sulfur subunit: sdhB (APT61_16110); succinate dehydrogenase cytochrome b subunit: sdhC (APT61_16125); succinate dehydrogenase membrane anchor subunit: sdhD (APT61_16120); succinate dehydrogenase flavoprotein subunit: APT61_20425; succinate dehydrogenase iron-sulfur subunit: APT61_20430; succinate dehydrogenase subunit C: APT61_20435; succinate dehydrogenase subunit D: APT61_20440.
* Ubiquinone + NADH + H+ => Ubiquinol + NAD+. Ubiquinone + NADH + H+ + 4 H+ <=> Ubiquinol + NAD+ + 4 H+ (R11945, EC 7.1.1.2). Catalysed by NADH-quinone oxidoreductase subunit A: APT61_06830; NADH-quinone oxidoreductase subunit B: APT61_06835; NADH-quinone oxidoreductase subunit E: APT61_06845; NADH-quinone oxidoreductase subunit F: APT61_06850; NADH-quinone oxidoreductase subunit G: APT61_06855; NADH-quinone oxidoreductase subunit H: APT61_06860; NADH-quinone oxidoreductase subunit I: APT61_06865; NADH-quinone oxidoreductase subunit J: APT61_06870; NADH-quinone oxidoreductase subunit K: APT61_06875; NADH-quinone oxidoreductase subunit L: APT61_06880; NADH-quinone oxidoreductase subunit M: APT61_06885; NADH-quinone oxidoreductase subunit N: APT61_06890; NADH-quinone oxidoreductase subunit C/D: APT61_06840.

Other genes on the map:
* APT61_11160: pyridine nucleotide-disulfide oxidoreductase [K03885; EC 1.6.5.9]
* APT61_13905: NADH dehydrogenase [K03885; EC 1.6.5.9]
* APT61_17365: protoheme IX farnesyltransferase [K02257; EC 2.5.1.141]
* APT61_17360: cytochrome o ubiquinol oxidase subunit IV [K02300]
* APT61_17355: cytochrome o ubiquinol oxidase subunit III [K02299]
* APT61_17350: cytochrome ubiquinol oxidase subunit I [K02298; EC 7.1.1.3]
* APT61_17345: cytochrome ubiquinol oxidase subunit II [K02297; EC 7.1.1.3]
* APT61_05345: cytochrome D ubiquinol oxidase subunit I [K00425; EC 7.1.1.7]
* APT61_10645: cytochrome D ubiquinol oxidase subunit I [K00425; EC 7.1.1.7]
* APT61_16070: cytochrome d terminal oxidase subunit 1 [K00425; EC 7.1.1.7]
* APT61_05340: ubiquinol oxidase subunit II [K00426; EC 7.1.1.7]
* APT61_10640: ubiquinol oxidase subunit II [K00426; EC 7.1.1.7]
* APT61_16065: cytochrome d ubiquinol oxidase subunit 2 [K00426; EC 7.1.1.7]
* APT61_16060: cyd operon protein YbgT [K00424; EC 7.1.1.7]
* APT61_22210: ATP synthase subunit alpha [K02111; EC 7.1.2.2, 7.2.2.1]
* APT61_22200: ATP synthase subunit beta [K02112; EC 7.1.2.2, 7.2.2.1]
* APT61_22205: ATP F0F1 synthase subunit gamma [K02115]
* APT61_22215: ATP F0F1 synthase subunit delta [K02113]
* atpC (APT61_22195): ATP synthase F0F1 subunit epsilon [K02114]
* APT61_00005: ATP synthase F0F1 subunit A [K02108]
* APT61_22220: ATP F0F1 synthase subunit B [K02109]
* APT61_22225: ATP F0F1 synthase subunit C [K02110]
* APT61_11175: pyrophosphatase [K01507; EC 3.6.1.1]
* APT61_20070: inorganic pyrophosphatase [K01507; EC 3.6.1.1]
* APT61_06130: RNA degradosome polyphosphate kinase [K00937; EC 2.7.4.1]
* APT61_11110: polyphosphate kinase [K22468; EC 2.7.4.34]

Modules complete in this genome:
* Fumarate reductase, prokaryotes (M00150)
* Cytochrome bd ubiquinol oxidase (M00153)
* NADH:quinone oxidoreductase, prokaryotes (M00144)
* Succinate dehydrogenase, prokaryotes (M00149)
* Cytochrome o ubiquinol oxidase (M00417)
* F-type ATPase, prokaryotes and chloroplasts (M00157)
